One subsystem of EMBL GEMs Ketogulonicigenium vulgare WSH 001, a genome-scale metabolic model of Ketogulonicigenium vulgare WSH 001: 20 reactions and 10 genes.
The model file names no subsystems; reactions are grouped by the subsystem or pathway that their identifiers have in BiGG, VMH, KEGG or MetaCyc, so a group may be only a fragment of its pathway.

1. Acetaldehyde reversible transport
   Acetaldehyde [extracellular space] ⇌ Acetaldehyde [cytosol]
   Genes: none (spontaneous)

2. D arabinose reversible transport
   D Arabinose [extracellular space] ⇌ D Arabinose [cytosol]

3. Aspartate transport via proton symport (2 H)
   L-Aspartate [extracellular space] + 2 H+ [extracellular space] → L-Aspartate [cytosol] + 2 H+ [cytosol]
   Genes: YP_005795137.1

4. Benzoate transport (diffusion)
   Benzoate [extracellular space] ⇌ Benzoate [cytosol]
   Genes: none (spontaneous)

5. Choline transport via proton symport
   Choline [extracellular space] + H+ [extracellular space] ⇌ Choline [cytosol] + H+ [cytosol]
   Genes: YP_005796803.1

6. CO2 transporter via diffusion
   CO2 [extracellular space] ⇌ CO2 [cytosol]
   Genes: none (spontaneous)

7. Deoxyribose transport via ABC system
   ATP [cytosol] + H2O [cytosol] + Deoxyribose [extracellular space] → ADP [cytosol] + H+ [cytosol] + Phosphate [cytosol] + Deoxyribose [cytosol]

8. Fumarate transport via proton symport (2 H)
   Fumarate [extracellular space] + 2 H+ [extracellular space] → Fumarate [cytosol] + 2 H+ [cytosol]
   Genes: YP_005795137.1

9. D-glucose transport in via proton symport
   D-Glucose [extracellular space] + H+ [extracellular space] → D-Glucose [cytosol] + H+ [cytosol]
   Genes: YP_005793928.1

10. H2O transport via diffusion
   H2O [extracellular space] ⇌ H2O [cytosol]
   Genes: none (spontaneous)

11. H2St
   Hydrogen sulfide [extracellular space] ⇌ Hydrogen sulfide [cytosol]
   Genes: none (spontaneous)

12. Potassium reversible transport  via proton symport
   H+ [extracellular space] + Potassium [extracellular space] → H+ [cytosol] + Potassium [cytosol]
   Genes: YP_005795482.1 or (YP_005795481.1 and YP_005795482.1)

13. Malate transport via proton symport (2 H)
   2 H+ [extracellular space] + L-Malate [extracellular space] → 2 H+ [cytosol] + L-Malate [cytosol]
   Genes: YP_005795137.1

14. Sodium proton antiporter  HNA is 11
   Sodium [cytosol] + H+ [extracellular space] → H+ [cytosol] + Sodium [extracellular space]
   Genes: YP_005794332.1 or YP_005794333.1 or YP_005794335.1

15. Ammonia reversible transport
   Ammonium [extracellular space] ⇌ Ammonium [cytosol]
   Genes: YP_005793900.1 (can also be spontaneous)

16. O2 transport  diffusion
   O2 [extracellular space] ⇌ O2 [cytosol]
   Genes: none (spontaneous)

17. Phosphate reversible transport via symport
   H+ [extracellular space] + Phosphate [extracellular space] ⇌ H+ [cytosol] + Phosphate [cytosol]
   Genes: YP_005795133.1

18. Spermidine transport out via proton antiport
   Spermidine [cytosol] + H+ [extracellular space] → H+ [cytosol] + Spermidine [extracellular space]

19. Succinate transport via proton symport (2 H)
   2 H+ [extracellular space] + Succinate [extracellular space] → 2 H+ [cytosol] + Succinate [cytosol]
   Genes: YP_005795137.1

20. Succinate transport via proton symport
   H+ [extracellular space] + Succinate [extracellular space] ⇌ H+ [cytosol] + Succinate [cytosol]

Subsystem: Transport, extracellular